A KEGG organism pathway
Organism: Brevibacterium linens BS258 (Prokaryotes > Bacteria > Actinomycetota > Brevibacterium)
The steps and any description are KEGG's general ones. This genome's genes are matched to them by orthology.

Genes
  A2T55_04970: endonuclease III [K10773; EC 3.2.2.-, 4.2.99.18]
  A2T55_14785: uracil-DNA glycosylase [K03648; EC 3.2.2.27]
  A2T55_05320: adenine glycosylase [K03575; EC 3.2.2.31]
  A2T55_03830: DNA lyase [K10563; EC 3.2.2.23, 4.2.99.18]
  A2T55_11940: DNA-formamidopyrimidine glycosylase [K10563; EC 3.2.2.23, 4.2.99.18]
  A2T55_08610: AraC family transcriptional regulator [K13529; EC 3.2.2.21]
  A2T55_14450: 3-methyladenine DNA glycosylase [K01246; EC 3.2.2.20]
  A2T55_07510: mismatch-specific DNA-glycosylase [K03649; EC 3.2.2.28]
  A2T55_06125: exodeoxyribonuclease III [K01142; EC 3.1.11.2]
  A2T55_16485: exodeoxyribonuclease III [K01142; EC 3.1.11.2]
  A2T55_12390: DNA ligase (NAD(+)) LigA [K01972; EC 6.5.1.2]

This pathway is Base excision repair - Brevibacterium linens BS258.
KEGG pathway bly03410
Class: Genetic Information Processing > Replication and repair
